# Tryptophan metabolism - Paenibacillus polymyxa CR1
KEGG pathway ppol00380
Organism: Paenibacillus polymyxa CR1 (Prokaryotes > Bacteria > Bacilli > Paenibacillus)
The steps and any description are KEGG's general ones. This genome's genes are matched to them by orthology.
Class: Metabolism > Amino acid metabolism

Reactions
(Indol-3-yl)acetamide => Indole-3-acetate. (Indol-3-yl)acetamide + H2O <=> Indole-3-acetate + Ammonia (R03096, EC 3.5.1.4). Catalysed by amidase: X809_29145.
2-Oxoadipate => Glutaryl-CoA. 2-Oxoadipate + CoA + NAD+ <=> Glutaryl-CoA + CO2 + NADH + H+ (R01933, EC 1.2.1.-). Catalysed by dihydrolipoyl dehydrogenase: X809_08755, X809_29940, X809_31385; 2-oxoglutarate dehydrogenase E2 component (dihydrolipoamide succinyltransferase): X809_07625.
Acetoacetyl-CoA => Acetyl-CoA. 2 Acetyl-CoA <=> CoA + Acetoacetyl-CoA (R00238, EC 2.3.1.9). Catalysed by acetyl-CoA C-acetyltransferase: X809_06085.
Melatonin => 6-Hydroxymelatonin. Melatonin + [Reduced NADPH---hemoprotein reductase] + Oxygen <=> 6-Hydroxymelatonin + [Oxidized NADPH---hemoprotein reductase] + H2O (R03629, EC 1.14.14.1). Catalysed by cytochrome P450 / NADPH-cytochrome P450 reductase: X809_33460.
